Amino acid metabolism > biosynthesis > shikimate family > shikimate pathway > 3-dehydroquinate dehydratase and shikimate dehydrogenase
Coffea canephora, MapMan bin assignment (PLAZA 5.0)

Identifier: 4.1.5.1.3
Parent bin: Amino acid metabolism > biosynthesis > shikimate family > shikimate pathway

Genes assigned to this bin (3):
- Cc03_g02470
- Cc01_g20200
- Cc02_g32950
